# Peptidoglycan biosynthesis - Uncultured Sphingopyxis sp. UC10
KEGG pathway sphu00550
Organism: Uncultured Sphingopyxis sp. UC10 (Prokaryotes > Bacteria > Alphaproteobacteria > Sphingopyxis)
Projected from a reference pathway through KEGG orthologs, so not all of it need apply to this organism.
Class: Metabolism > Glycan biosynthesis and metabolism

Reactions
  UDP-N-acetyl-alpha-D-glucosamine => UDP-N-acetyl-3-(1-carboxyvinyl)-D-glucosamine. Phosphoenolpyruvate + UDP-N-acetyl-alpha-D-glucosamine <=> UDP-N-acetyl-3-(1-carboxyvinyl)-D-glucosamine + Orthophosphate (R00660, EC 2.5.1.7). Catalysed by UDP-N-acetylglucosamine 1-carboxyvinyltransferase: murA (SPPYR_2648).
  UDP-N-acetyl-3-(1-carboxyvinyl)-D-glucosamine => UDP-N-acetylmuramate. UDP-N-acetylmuramate + NAD+ <=> UDP-N-acetyl-3-(1-carboxyvinyl)-D-glucosamine + NADH + H+ (R03191, EC 1.3.1.98). Catalysed by UDP-N-acetylmuramate dehydrogenase: murB (SPPYR_0913).
  UDP-N-acetylmuramate => UDP-N-acetylmuramoyl-L-alanine. ATP + UDP-N-acetylmuramate + L-Alanine <=> ADP + Orthophosphate + UDP-N-acetylmuramoyl-L-alanine (R03193, EC 6.3.2.8). Catalysed by UDP-N-acetylmuramate--alanine ligase: SPPYR_0892, murC (SPPYR_0912).
  UDP-N-acetylmuramoyl-L-alanine => UDP-N-acetylmuramoyl-L-alanyl-D-glutamate. ATP + UDP-N-acetylmuramoyl-L-alanine + D-Glutamate <=> ADP + Orthophosphate + UDP-N-acetylmuramoyl-L-alanyl-D-glutamate (R02783, EC 6.3.2.9). Catalysed by UDP-N-acetylmuramoylalanine--D-glutamate ligase: murD (SPPYR_0909).
  UDP-N-acetylmuramoyl-L-alanyl-gamma-D-glutamyl-L-lysine + D-Alanyl-D-alanine => UDPMurNAc(oyl-L-Ala-D-gamma-Glu-L-Lys-D-Ala-D-Ala). ATP + UDP-N-acetylmuramoyl-L-alanyl-gamma-D-glutamyl-L-lysine + D-Alanyl-D-alanine <=> ADP + Orthophosphate + UDPMurNAc(oyl-L-Ala-D-gamma-Glu-L-Lys-D-Ala-D-Ala) (R04573, EC 6.3.2.10). Catalysed by UDP-N-acetylmuramoyl-tripeptide--D-alanyl-D-alanine ligase: SPPYR_0907.
  UDPMurNAc(oyl-L-Ala-D-gamma-Glu-L-Lys-D-Ala-D-Ala) + di-trans,poly-cis-Undecaprenyl phosphate => MurAc(oyl-L-Ala-D-gamma-Glu-L-Lys-D-Ala-D-Ala)-diphospho-undecaprenol. UDPMurNAc(oyl-L-Ala-D-gamma-Glu-L-Lys-D-Ala-D-Ala) + di-trans,poly-cis-Undecaprenyl phosphate <=> UMP + MurAc(oyl-L-Ala-D-gamma-Glu-L-Lys-D-Ala-D-Ala)-diphospho-undecaprenol (R05629, EC 2.7.8.13). Catalysed by phospho-N-acetylmuramoyl-pentapeptide-transferase: mraY (SPPYR_0908).
  MurAc(oyl-L-Ala-D-gamma-Glu-L-Lys-D-Ala-D-Ala)-diphospho-undecaprenol => Undecaprenyl-diphospho-N-acetylmuramoyl-(N-acetylglucosamine)-L-alanyl-gamma-D-glutamyl-L-lysyl-D-alanyl-D-alanine. MurAc(oyl-L-Ala-D-gamma-Glu-L-Lys-D-Ala-D-Ala)-diphospho-undecaprenol + UDP-N-acetyl-alpha-D-glucosamine <=> Undecaprenyl-diphospho-N-acetylmuramoyl-(N-acetylglucosamine)-L-alanyl-gamma-D-glutamyl-L-lysyl-D-alanyl-D-alanine + UDP (R05662, EC 2.4.1.227). Catalysed by UDP-N-acetylglucosamine--N-acetylmuramyl-(pentapeptide) pyrophosphoryl-undecaprenol N-acetylglucosamine transferase: murG (SPPYR_0911).
  UDP-N-acetylmuramoyl-L-alanyl-D-glutamate => UDP-N-acetylmuramoyl-L-alanyl-gamma-D-glutamyl-meso-2,6-diaminopimelate. ATP + UDP-N-acetylmuramoyl-L-alanyl-D-glutamate + meso-2,6-Diaminoheptanedioate <=> ADP + Orthophosphate + UDP-N-acetylmuramoyl-L-alanyl-gamma-D-glutamyl-meso-2,6-diaminopimelate (R02788, EC 6.3.2.13). Catalysed by UDP-N-acetylmuramoyl-L-alanyl-D-glutamate--2,6-diaminopimelate ligase: murE (SPPYR_0906).
  UDP-N-acetylmuramoyl-L-alanyl-gamma-D-glutamyl-meso-2,6-diaminopimelate + D-Alanyl-D-alanine => UDP-N-acetylmuramoyl-L-alanyl-D-glutamyl-6-carboxy-L-lysyl-D-alanyl-D-alanine. ATP + UDP-N-acetylmuramoyl-L-alanyl-gamma-D-glutamyl-meso-2,6-diaminopimelate + D-Alanyl-D-alanine <=> ADP + Orthophosphate + UDP-N-acetylmuramoyl-L-alanyl-D-glutamyl-6-carboxy-L-lysyl-D-alanyl-D-alanine (R04617, EC 6.3.2.10). Catalysed by UDP-N-acetylmuramoyl-tripeptide--D-alanyl-D-alanine ligase: SPPYR_0907.
  UDP-N-acetylmuramoyl-L-alanyl-D-glutamyl-6-carboxy-L-lysyl-D-alanyl-D-alanine + di-trans,poly-cis-Undecaprenyl phosphate => Undecaprenyl-diphospho-N-acetylmuramoyl-L-alanyl-D-glutamyl-meso-2,6-diaminopimeloyl-D-alanyl-D-alanine. UDP-N-acetylmuramoyl-L-alanyl-D-glutamyl-6-carboxy-L-lysyl-D-alanyl-D-alanine + di-trans,poly-cis-Undecaprenyl phosphate <=> UMP + Undecaprenyl-diphospho-N-acetylmuramoyl-L-alanyl-D-glutamyl-meso-2,6-diaminopimeloyl-D-alanyl-D-alanine (R05630, EC 2.7.8.13). Catalysed by phospho-N-acetylmuramoyl-pentapeptide-transferase: mraY.
  Undecaprenyl-diphospho-N-acetylmuramoyl-L-alanyl-D-glutamyl-meso-2,6-diaminopimeloyl-D-alanyl-D-alanine => Undecaprenyl-diphospho-N-acetylmuramoyl-(N-acetylglucosamine)-L-alanyl-D-glutamyl-meso-2,6-diaminopimeloyl-D-alanyl-D-alanine. Undecaprenyl-diphospho-N-acetylmuramoyl-L-alanyl-D-glutamyl-meso-2,6-diaminopimeloyl-D-alanyl-D-alanine + UDP-N-acetyl-alpha-D-glucosamine <=> Undecaprenyl-diphospho-N-acetylmuramoyl-(N-acetylglucosamine)-L-alanyl-D-glutamyl-meso-2,6-diaminopimeloyl-D-alanyl-D-alanine + UDP (R05032, EC 2.4.1.227). Catalysed by UDP-N-acetylglucosamine--N-acetylmuramyl-(pentapeptide) pyrophosphoryl-undecaprenol N-acetylglucosamine transferase: murG.
  UDP-N-acetyl-3-(1-carboxyvinyl)-D-glucosamine => UDP-N-acetylmuramate. UDP-N-acetylmuramate + NADP+ <=> UDP-N-acetyl-3-(1-carboxyvinyl)-D-glucosamine + NADPH + H+ (R03192, EC 1.3.1.98). Catalysed by UDP-N-acetylmuramate dehydrogenase: murB.
  D-Alanine <=> D-Alanyl-D-alanine. ATP + 2 D-Alanine <=> ADP + Orthophosphate + D-Alanyl-D-alanine (R01150, EC 6.3.2.4). Catalysed by D-alanine-D-alanine ligase: ddl (SPPYR_0914), SPPYR_2345.
  trans,trans-Farnesyl diphosphate => di-trans,poly-cis-Undecaprenyl diphosphate. trans,trans-Farnesyl diphosphate + 8 Isopentenyl diphosphate <=> di-trans,poly-cis-Undecaprenyl diphosphate + 8 Diphosphate (R06447, EC 2.5.1.31). Catalysed by undecaprenyl diphosphate synthase: ispU (SPPYR_0831).
  di-trans,poly-cis-Undecaprenyl diphosphate => di-trans,poly-cis-Undecaprenyl phosphate. di-trans,poly-cis-Undecaprenyl diphosphate + H2O <=> di-trans,poly-cis-Undecaprenyl phosphate + Orthophosphate (R05627, EC 3.6.1.27). Catalysed by undecaprenyl-diphosphatase: uppP (SPPYR_0615).

Other genes on the map
  mtgA (SPPYR_1017): Monofunctional biosynthetic peptidoglycan transglycosylase [K03814; EC 2.4.99.28]
  SPPYR_3718: Penicillin-binding protein 1A [K05366; EC 2.4.99.28, 3.4.16.4]
  SPPYR_2369: Penicillin-binding protein 1A [K05366; EC 2.4.99.28, 3.4.16.4]
  mrcA (SPPYR_3905): Penicillin-binding protein 1A [Includes: Penicillin-insensitive transglycosylase; Penicillin-sensitive transpeptidase] [K05366; EC 2.4.99.28, 3.4.16.4]
  SPPYR_3439: Penicillin-binding protein 1C (fragment) [K05367; EC 2.4.99.28]
  SPPYR_3440: Penicillin-binding protein 1C (fragment) [K05367; EC 2.4.99.28]
  SPPYR_1540: Peptidoglycan glycosyltransferase [K05515; EC 3.4.16.4]
  SPPYR_0904: Peptidoglycan glycosyltransferase [K03587; EC 3.4.16.4]
  SPPYR_1924: Serine-type D-Ala-D-Ala carboxypeptidase [K07258; EC 3.4.16.4]
